A KEGG organism pathway
Organism: Arachis duranensis (Eukaryotes > Plants > Eudicots > Pea family)
Genes are placed on KEGG's reference pathway by orthology. The organism may not use every step.
Only part of this genome's gene assignments is listed here.

Reaction sequence 1 (genes listed for only part of it):
(1) Geranylgeranyl diphosphate => Prephytoene diphosphate. 2 Geranylgeranyl diphosphate <=> Diphosphate + Prephytoene diphosphate (R02065, EC 2.5.1.32). Catalysed by 15-cis-phytoene synthase: 107458042, 107482777, 107496515.
(2) Prephytoene diphosphate => 15-cis-Phytoene. Prephytoene diphosphate <=> Diphosphate + 15-cis-Phytoene (R04218, EC 2.5.1.32). Catalysed by 15-cis-phytoene synthase: 107458042, 107482777, 107496515.
(3) 15-cis-Phytoene => 15,9'-dicis-Phytofluene. 15-cis-Phytoene + Plastoquinone <=> 15,9'-dicis-Phytofluene + Plastoquinol (R09653, EC 1.3.5.5). Catalysed by 15-cis-phytoene desaturase: 107482407.
(4) 15,9'-dicis-Phytofluene => 9,15,9'-tricis-zeta-Carotene. 15,9'-dicis-Phytofluene + Plastoquinone <=> 9,15,9'-tricis-zeta-Carotene + Plastoquinol (R09654, EC 1.3.5.5). Catalysed by 15-cis-phytoene desaturase: 107482407.
(5) 9,15,9'-tricis-zeta-Carotene <=> 9,9'-dicis-zeta-Carotene (R09655, EC 5.2.1.12). Catalysed by zeta-carotene isomerase: 107482417.
(6) 9,9'-dicis-zeta-Carotene => 7,9,9'-tricis-Neurosporene. 9,9'-dicis-zeta-Carotene + Quinone <=> 7,9,9'-tricis-Neurosporene + Hydroquinone (R09656, EC 1.3.5.6). Catalysed by zeta-carotene desaturase: 107465815.
(7) 7,9,9'-tricis-Neurosporene => 7,9,7',9'-tetracis-Lycopene. 7,9,9'-tricis-Neurosporene + Quinone <=> 7,9,7',9'-tetracis-Lycopene + Hydroquinone (R09658, EC 1.3.5.6). Catalysed by zeta-carotene desaturase: 107465815.
(8) 7,9,7',9'-tetracis-Lycopene <=> Lycopene (R07512, EC 5.2.1.13). Catalysed by prolycopene isomerase: 107476032.
(9) From the product of step 2: 15-cis-Phytoene => all-trans-Phytofluene. Reaction R09692.
(10) all-trans-Phytofluene => all-trans-zeta-Carotene. all-trans-Phytofluene + Acceptor <=> all-trans-zeta-Carotene + Reduced acceptor (R04787, EC 1.3.5.5). Catalysed by 15-cis-phytoene desaturase: 107482407.
(11) all-trans-zeta-Carotene => all-trans-Neurosporene. all-trans-zeta-Carotene + Reduced acceptor + Oxygen <=> all-trans-Neurosporene + 2 H2O + Acceptor (R04798, EC 1.3.5.6). Catalysed by zeta-carotene desaturase: 107465815.
(12) all-trans-Neurosporene => Lycopene. all-trans-Neurosporene + Reduced acceptor + Oxygen <=> Lycopene + Acceptor + 2 H2O (R04800, EC 1.3.5.6). Catalysed by zeta-carotene desaturase: 107465815.

Reaction sequence 2:
(1) 9'-cis-Neoxanthin => Xanthoxin. 9'-cis-Neoxanthin + Oxygen <=> Xanthoxin + C25-Allenic-apo-aldehyde (R06952, EC 1.13.11.51). Catalysed by 9-cis-epoxycarotenoid dioxygenase: 107459843, 107482022, 107487371.
(2) New starting compound: 9-cis-Violaxanthin => Xanthoxin. 9-cis-Violaxanthin + Oxygen <=> Xanthoxin + C25-Epoxy-apo-aldehyde (R06953, EC 1.13.11.51). Catalysed by 9-cis-epoxycarotenoid dioxygenase: 107459843, 107482022, 107487371.
(3) Xanthoxin => Abscisic aldehyde. Xanthoxin + NAD+ <=> Abscisic aldehyde + NADH + H+ (R06954, EC 1.1.1.288). Catalysed by xanthoxin dehydrogenase: 107471843.
(4) Abscisic aldehyde => Abscisate. Abscisic aldehyde + H2O + Oxygen <=> Abscisate + Hydrogen peroxide (R06957, EC 1.2.3.14). Catalysed by abscisic-aldehyde oxidase: 107496706, 107496716.

Reaction sequence 3:
(1) Lycopene <=> delta-Carotene (R06963, EC 5.5.1.18). Catalysed by lycopene epsilon-cyclase: 107479054.
(2) delta-Carotene <=> alpha-Carotene (R06962, EC 5.5.1.19). Catalysed by lycopene beta-cyclase: 107492682.
(3) alpha-Carotene => Zeinoxanthin. alpha-Carotene + 2 Reduced ferredoxin + H+ + Oxygen <=> Zeinoxanthin + 2 Oxidized ferredoxin + H2O (R07530, EC 1.14.15.24, 1.14.-.-). Catalysed by beta-carotene 3-hydroxylase: 107491106; beta-ring hydroxylase: 107485840.
(4) Zeinoxanthin => Lutein. Zeinoxanthin + [Reduced NADPH---hemoprotein reductase] + Oxygen <=> Lutein + [Oxidized NADPH---hemoprotein reductase] + H2O (R07531, EC 1.14.14.158). Catalysed by carotenoid epsilon hydroxylase: 107476248.

Reaction sequence 4:
(1) Violaxanthin => Antheraxanthin. Violaxanthin + Ascorbate <=> Antheraxanthin + Dehydroascorbate + H2O (R07178, EC 1.23.5.1). Catalysed by violaxanthin de-epoxidase: 107491984.
(2) Antheraxanthin => Zeaxanthin. Antheraxanthin + Ascorbate <=> Zeaxanthin + Dehydroascorbate + H2O (R07179, EC 1.23.5.1). Catalysed by violaxanthin de-epoxidase: 107491984.
(3) Zeaxanthin => Antheraxanthin. Zeaxanthin + 2 Reduced ferredoxin + 2 H+ + Oxygen <=> Antheraxanthin + 2 Oxidized ferredoxin + H2O (R06946, EC 1.14.15.21). Catalysed by zeaxanthin epoxidase: 107479906, 107487794.
(4) Antheraxanthin => Violaxanthin. Antheraxanthin + 2 Reduced ferredoxin + 2 H+ + Oxygen <=> Violaxanthin + 2 Oxidized ferredoxin + H2O (R06947, EC 1.14.15.21). Catalysed by zeaxanthin epoxidase: 107479906, 107487794.

Reaction sequence 5:
(1) Lycopene <=> gamma-Carotene (R05341, EC 5.5.1.19). Catalysed by lycopene beta-cyclase: 107492682.
(2) gamma-Carotene <=> beta-Carotene (R03824, EC 5.5.1.19). Catalysed by lycopene beta-cyclase: 107492682.
(3) beta-Carotene => beta-Cryptoxanthin. beta-Carotene + 2 Reduced ferredoxin + H+ + Oxygen <=> beta-Cryptoxanthin + 2 Oxidized ferredoxin + H2O (R07558, EC 1.14.15.24, 1.14.-.-). Catalysed by beta-carotene 3-hydroxylase: 107491106; beta-ring hydroxylase: 107485840.
(4) beta-Cryptoxanthin => Zeaxanthin. beta-Cryptoxanthin + 2 Reduced ferredoxin + H+ + Oxygen <=> Zeaxanthin + 2 Oxidized ferredoxin + H2O (R07559, EC 1.14.15.24, 1.14.-.-). Catalysed by beta-carotene 3-hydroxylase: 107491106; beta-ring hydroxylase: 107485840.

Further reactions:
- Canthaxanthin => Phoenicoxanthin. Canthaxanthin + 2 Reduced ferredoxin + H+ + Oxygen <=> Phoenicoxanthin + 2 Oxidized ferredoxin + H2O (R07568, EC 1.14.15.24). Catalysed by beta-carotene 3-hydroxylase: 107491106.
- Phoenicoxanthin => Astaxanthin. Phoenicoxanthin + 2 Reduced ferredoxin + H+ + Oxygen <=> Astaxanthin + 2 Oxidized ferredoxin + H2O (R07572, EC 1.14.15.24). Catalysed by beta-carotene 3-hydroxylase: 107491106.
- Prephytoene diphosphate => 15-cis-Phytoene. Prephytoene diphosphate <=> all-trans-Phytoene + Diphosphate (R07270, EC 2.5.1.32). Catalysed by 15-cis-phytoene synthase: 107458042, 107482777, 107496515.
- 15-cis-Phytoene => all-trans-Phytofluene. all-trans-Phytoene + Acceptor <=> all-trans-Phytofluene + Reduced acceptor (R04786, EC 1.3.5.5). Catalysed by 15-cis-phytoene desaturase: 107482407.
- all-trans-Neurosporene <=> beta-Zeacarotene (R04801, EC 5.5.1.19). Catalysed by lycopene beta-cyclase: 107492682.
- beta-Zeacarotene <=> 7,8-Dihydro-beta-carotene (R07856, EC 5.5.1.19). Catalysed by lycopene beta-cyclase: 107492682.
- Abscisate => 8'-Hydroxyabscisate. Abscisate + [Reduced NADPH---hemoprotein reductase] + Oxygen <=> 8'-Hydroxyabscisate + [Oxidized NADPH---hemoprotein reductase] + H2O (R07202, EC 1.14.14.137). Catalysed by (+)-abscisic acid 8'-hydroxylase: 107469732, 107472024, 107475501, 107487353, 107495798, 127743947.
- Abscisate => Abscisic acid glucose ester. Abscisate + UDP-glucose <=> Abscisic acid glucose ester + UDP (R07575, EC 2.4.1.263). Catalysed by abscisate beta-glucosyltransferase: 107469764.
- delta-Carotene <=> epsilon-Carotene (R07840, EC 5.5.1.18). Catalysed by lycopene epsilon-cyclase: 107479054.
- alpha-Carotene => alpha-Cryptoxanthin. alpha-Carotene + [Reduced NADPH---hemoprotein reductase] + Oxygen <=> alpha-Cryptoxanthin + [Oxidized NADPH---hemoprotein reductase] + H2O (R07850, EC 1.14.14.158). Catalysed by carotenoid epsilon hydroxylase: 107476248.
- alpha-Cryptoxanthin => Lutein. alpha-Cryptoxanthin + 2 Reduced ferredoxin + H+ + Oxygen <=> Lutein + 2 Oxidized ferredoxin + H2O (R07851, EC 1.14.15.24). Catalysed by beta-carotene 3-hydroxylase: 107491106.
- beta-Carotene <=> 9-cis-beta-Carotene (R10282, EC 5.2.1.14). Catalysed by beta-carotene isomerase: 107473513, 107493069.
- 9-cis-beta-Carotene => 9-cis-10'-Apo-beta-carotenal. 9-cis-beta-Carotene + Oxygen <=> 9-cis-10'-Apo-beta-carotenal + beta-Ionone (R10557, EC 1.13.11.68). Catalysed by 9-cis-beta-carotene 9',10'-cleaving dioxygenase: 107495106.
- 9-cis-10'-Apo-beta-carotenal => Carlactone. 9-cis-10'-Apo-beta-carotenal + 2 Oxygen <=> Carlactone + (2E,4E,6E)-7-Hydroxy-4-methylhepta-2,4,6-trienal (R10558, EC 1.13.11.69). Catalysed by carlactone synthase / all-trans-10'-apo-beta-carotenal 13,14-cleaving dioxygenase: 107470782.
- Carlactone <=> (11R)-Carlactonoic acid (R13560). Catalysed by carlactone C-19 oxidase: 107495587.
- (11R)-Carlactonoic acid => (11R)-Methyl carlactonoate. (11R)-Carlactonoic acid + S-Adenosyl-L-methionine <=> (11R)-Methyl carlactonoate + S-Adenosyl-L-homocysteine (R13561, EC 2.1.1.-). Catalysed by carlactonoate methyltransferase: 107489437.
- Echinenone => 3'-Hydroxyechinenone. Echinenone + 2 Reduced ferredoxin + H+ + Oxygen <=> 3'-Hydroxyechinenone + 2 Oxidized ferredoxin + H2O (R07561, EC 1.14.15.24). Catalysed by beta-carotene 3-hydroxylase: 107491106.
- 3'-Hydroxyechinenone => Adonixanthin. 3'-Hydroxyechinenone + 2 Reduced ferredoxin + H+ + Oxygen <=> Adonixanthin + 2 Oxidized ferredoxin + H2O (R07569, EC 1.14.15.24). Catalysed by beta-carotene 3-hydroxylase: 107491106.
- Echinenone => 3-Hydroxyechinenone. Echinenone + 2 Reduced ferredoxin + H+ + Oxygen <=> 3-Hydroxyechinenone + 2 Oxidized ferredoxin + H2O (R07562, EC 1.14.15.24). Catalysed by beta-carotene 3-hydroxylase: 107491106.
- 3-Hydroxyechinenone => Adonixanthin. 3-Hydroxyechinenone + 2 Reduced ferredoxin + H+ + Oxygen <=> Adonixanthin + 2 Oxidized ferredoxin + H2O (R07570, EC 1.14.15.24). Catalysed by beta-carotene 3-hydroxylase: 107491106.
- Violaxanthin <=> Capsorubin (R07320, EC 5.3.99.8). Catalysed by capsanthin/capsorubin synthase: 107461762, 127741079.
- Antheraxanthin <=> Capsanthin (R07321, EC 5.3.99.8). Catalysed by capsanthin/capsorubin synthase: 107461762, 127741079.

This pathway is Carotenoid biosynthesis - Arachis duranensis.
KEGG pathway adu00906
Class: Metabolism > Metabolism of terpenoids and polyketides

Modules complete in this genome:
- Abscisic acid biosynthesis, plants, 9'-cis-neoxanthin/9-cis-violaxanthin => abscisic acid (M00372)
- Lycopene biosynthesis, geranylgeranyl-PP => lycopene (M00097)
- Lutein biosynthesis, plants, lycopene => lutein (M01040)
- Xanthophyll cycle (M01046)
- Zeaxanthin biosynthesis, lycopene => beta-carotene => zeaxanthin (M01045)
